L-tryptophan biosynthesis in Trichoderma simmonsii

Class: Amino-acid biosynthesis. Proteins placed by automatic annotation (unreviewed entries).

Sub-pathway: L-tryptophan from chorismate
Step 4 of 5: indole-3-glycerol-phosphate synthase (EC 4.1.1.48); phosphoribosylanthranilate isomerase (EC 5.3.1.24); anthranilate synthase (EC 4.1.3.27). Genes: H0G86_011221 (A0A8G0LNX3)
  1-(2-carboxyphenylamino)-1-deoxy-D-ribulose 5-phosphate + H(+) = (1S,2R)-1-C-(indol-3-yl)glycerol 3-phosphate + CO2 + H2O [RHEA:23476]
  N-(5-phospho-beta-D-ribosyl)anthranilate = 1-(2-carboxyphenylamino)-1-deoxy-D-ribulose 5-phosphate [RHEA:21540]
  chorismate + L-glutamine = anthranilate + pyruvate + L-glutamate + H(+) [RHEA:21732]
Step 5 of 5: tryptophan synthase (EC 4.2.1.20). Genes: H0G86_001441 (A0A8G0L6H3)
  (1S,2R)-1-C-(indol-3-yl)glycerol 3-phosphate + L-serine = D-glyceraldehyde 3-phosphate + L-tryptophan + H2O [RHEA:10532]

Not placed at a step:
Other members. Genes: H0G86_008474 (A0A8G0LKM7)
